Protein lipoylation via endogenous pathway in Leisingera methylohalidivorans DSM 14336

Class: Protein modification. Proteins placed by automatic annotation (unreviewed entries).

Sub-pathway: protein N(6)-(lipoyl)lysine from octanoyl-[acyl-carrier-protein]
Step 1 of 2: lipoyl(octanoyl) transferase (EC 2.3.1.181). Genes: lipB (METH_13455, V9VV13)
  octanoyl-[ACP] + L-lysyl-[protein] = N(6)-octanoyl-L-lysyl-[protein] + holo-[ACP] + H(+) [RHEA:17665]
Step 2 of 2: lipoyl synthase (EC 2.8.1.8). Genes: lipA (METH_09975, V9VQF1), lipA (METH_14610, V9VVR6)
  [[Fe-S] cluster scaffold protein carrying a second [4Fe-4S](2+) cluster] + N(6)-octanoyl-L-lysyl-[protein] + 2 oxidized [2Fe-2S]-[ferredoxin] + 2 S-adenosyl-L-methionine + 4 H(+) = [[Fe-S] cluster scaffold protein] + N(6)-[(R)-dihydrolipoyl]-L-lysyl-[protein] + 4 Fe(3+) + 2 hydrogen sulfide + 2 5'-deoxyadenosine + 2 L-methionine + 2 reduced [2Fe-2S]-[ferredoxin] [RHEA:16585]
